A KEGG organism pathway
Organism: Cloacibacterium normanense (Prokaryotes > Bacteria > Bacteroidota > Cloacibacterium)
The steps and any description are KEGG's general ones. This genome's genes are matched to them by orthology.
Only part of this genome's gene assignments is listed here.

Reaction sequence 1 (genes listed for only part of it):
Step 1: Pyruvate => (S)-2-Acetolactate. (S)-2-Acetolactate + CO2 <=> 2 Pyruvate (R00226, EC 2.2.1.6). Catalysed by acetolactate synthase I/II/III large subunit: ilvB (EB819_04070); acetolactate synthase I/III small subunit: ilvN (EB819_04075).
Step 2: (S)-2-Acetolactate <=> 3-Hydroxy-3-methyl-2-oxobutanoic acid. Reaction R05071.
Step 3: 3-Hydroxy-3-methyl-2-oxobutanoic acid <=> (R)-2,3-Dihydroxy-3-methylbutanoate. Reaction R04440.
Step 4: (R)-2,3-Dihydroxy-3-methylbutanoate => 3-Methyl-2-oxobutanoic acid. (R)-2,3-Dihydroxy-3-methylbutanoate <=> 3-Methyl-2-oxobutanoic acid + H2O (R04441, EC 4.2.1.9). Catalysed by dihydroxy-acid dehydratase: ilvD (EB819_04065).
Step 5: 3-Methyl-2-oxobutanoic acid => L-Valine. L-Valine + 2-Oxoglutarate <=> 3-Methyl-2-oxobutanoic acid + L-Glutamate (R01214, EC 2.6.1.42). Catalysed by branched-chain amino acid aminotransferase: EB819_03045, EB819_04545.
Step 6: New starting compound: 2-Oxobutanoate => (S)-2-Aceto-2-hydroxybutanoate. Pyruvate + 2-Oxobutanoate <=> (S)-2-Aceto-2-hydroxybutanoate + CO2 (R08648, EC 2.2.1.6). Catalysed by acetolactate synthase I/II/III large subunit: ilvB; acetolactate synthase I/III small subunit: ilvN.
Step 7: (S)-2-Aceto-2-hydroxybutanoate <=> (R)-3-Hydroxy-3-methyl-2-oxopentanoate. Reaction R05069.
Step 8: (R)-3-Hydroxy-3-methyl-2-oxopentanoate <=> (R)-2,3-Dihydroxy-3-methylpentanoate. Reaction R05068.
Step 9: (R)-2,3-Dihydroxy-3-methylpentanoate => (S)-3-Methyl-2-oxopentanoic acid. (R)-2,3-Dihydroxy-3-methylpentanoate <=> (S)-3-Methyl-2-oxopentanoic acid + H2O (R05070, EC 4.2.1.9). Catalysed by dihydroxy-acid dehydratase: ilvD.
Step 10: (S)-3-Methyl-2-oxopentanoic acid => L-Isoleucine. L-Isoleucine + 2-Oxoglutarate <=> (S)-3-Methyl-2-oxopentanoic acid + L-Glutamate (R02199, EC 2.6.1.42). Catalysed by branched-chain amino acid aminotransferase: EB819_03045, EB819_04545.

Reaction sequence 2 (genes listed for only part of it):
Step 1: 3-Methyl-2-oxobutanoic acid + Acetyl-CoA => alpha-Isopropylmalate. Reaction R01213.
Step 2: alpha-Isopropylmalate <=> (2R,3S)-3-Isopropylmalate. alpha-Isopropylmalate <=> 2-Isopropylmaleate + H2O (R03968, EC 4.2.1.33). Catalysed by 3-isopropylmalate/(R)-2-methylmalate dehydratase large subunit: leuC (EB819_05690); 3-isopropylmalate/(R)-2-methylmalate dehydratase small subunit: leuD (EB819_05685). Then: (2R,3S)-3-Isopropylmalate <=> 2-Isopropylmaleate + H2O (R04001, EC 4.2.1.33). Catalysed by 3-isopropylmalate/(R)-2-methylmalate dehydratase large subunit: leuC; 3-isopropylmalate/(R)-2-methylmalate dehydratase small subunit: leuD.
Step 3: (2R,3S)-3-Isopropylmalate => 4-Methyl-2-oxopentanoate. (2R,3S)-3-Isopropylmalate + NAD+ <=> (2S)-2-Isopropyl-3-oxosuccinate + NADH + H+ (R04426, EC 1.1.1.85). Catalysed by 3-isopropylmalate dehydrogenase: leuB (EB819_05680). Then: 4-Methyl-2-oxopentanoate + CO2 <=> (2S)-2-Isopropyl-3-oxosuccinate (R01652). Non-enzymatic.

Reaction sequence 3 (genes listed for only part of it):
Step 1: Pyruvate => (R)-2-Methylmalate. Reaction R07399.
Step 2: (R)-2-Methylmalate => 2-Methylmaleate. (R)-2-Methylmalate <=> 2-Methylmaleate + H2O (R03896, EC 4.2.1.35). Catalysed by 3-isopropylmalate/(R)-2-methylmalate dehydratase large subunit: leuC; 3-isopropylmalate/(R)-2-methylmalate dehydratase small subunit: leuD.
Step 3: 2-Methylmaleate => D-erythro-3-Methylmalate. 2-Methylmaleate + H2O <=> D-erythro-3-Methylmalate (R03898, EC 4.2.1.35). Catalysed by 3-isopropylmalate/(R)-2-methylmalate dehydratase large subunit: leuC; 3-isopropylmalate/(R)-2-methylmalate dehydratase small subunit: leuD.
Step 4: D-erythro-3-Methylmalate => 2-Oxobutanoate. 2-Oxobutanoate + CO2 + NADH + H+ <=> D-erythro-3-Methylmalate + NAD+ (R00994, EC 1.1.1.85). Catalysed by 3-isopropylmalate dehydrogenase: leuB.

Further reactions:
* L-Threonine => 2-Oxobutanoate. L-Threonine <=> 2-Oxobutanoate + Ammonia (R00996, EC 4.3.1.19). Catalysed by threonine dehydratase: ilvA (EB819_04090).
* L-Leucine <=> 4-Methyl-2-oxopentanoate. L-Leucine + 2-Oxoglutarate <=> 4-Methyl-2-oxopentanoate + L-Glutamate (R01090, EC 2.6.1.42). Catalysed by branched-chain amino acid aminotransferase: EB819_03045, EB819_04545.

Name of this pathway: Valine, leucine and isoleucine biosynthesis - Cloacibacterium normanense
KEGG pathway cnr00290
Class: Metabolism > Amino acid metabolism

Modules complete in this genome:
* Valine/isoleucine biosynthesis, pyruvate => valine / 2-oxobutanoate => isoleucine (M00019)
* Isoleucine biosynthesis, threonine => 2-oxobutanoate => isoleucine (M00570)
* Leucine biosynthesis, 2-oxoisovalerate => 2-oxoisocaproate (M00432)
